Glycosylphosphatidylinositol-anchor biosynthesis in Arthrobacter wenxiniae

Class: Glycolipid biosynthesis. Proteins placed by automatic annotation (unreviewed entries).

Other members. Genes: G6034_10540 (A0A7Y7IH10)
